Lipid metabolism > fatty acid biosynthesis > acetyl-CoA generation > malonyl-CoA decarboxylase
Saccharum spontaneum, MapMan bin assignment (PLAZA 5.0)

Identifier: 5.1.2.4
Parent bin: Lipid metabolism > fatty acid biosynthesis > acetyl-CoA generation

Genes assigned to this bin (4):
Sspon.02G0015190-1A Sspon.02G0015190-2B Sspon.02G0015190-3D Sspon.02G0046210-1C
